# Cell cycle - Caulobacter - Pukyongiella litopenaei
KEGG pathway thas04112
Organism: Pukyongiella litopenaei (Prokaryotes > Bacteria > Alphaproteobacteria > Pukyongiella)
Derived from the reference map by orthology, which does not show that the pathway is active here.
Class: Cellular Processes > Cell growth and death

## Interactions and regulation (reference wiring, genes placed by orthology)
dnaA induces expression of C6Y53_04635 [dnaB].
C6Y53_17045 [cckA] activates C6Y53_18495 [chpT] by phosphorylation.
C6Y53_18495 [chpT] activates C6Y53_16680 [ctrA] by phosphorylation.
C6Y53_16680 [ctrA] induces expression of C6Y53_02720 [ftsQ], ftsZ, ftsA, ftsW, C6Y53_02745 [murG], C6Y53_05315 [ccrM], C6Y53_03080 [flp]/C6Y53_03085 [flp] and C6Y53_04410 [pleD].
C6Y53_02505 [lon] inhibits C6Y53_05315 [ccrM].
The complex of C6Y53_00485 [clpP] + clpX inhibits C6Y53_16680 [ctrA].

## Genes
C6Y53_02505: endopeptidase La [K01338; EC 3.4.21.53]
C6Y53_00485: ATP-dependent Clp protease proteolytic subunit [K01358; EC 3.4.21.92]
dnaA (C6Y53_08400): chromosomal replication initiator protein DnaA [K02313]
C6Y53_04635: replicative DNA helicase [K02314; EC 5.6.2.3]
C6Y53_04410: diguanylate cyclase [K02488; EC 2.7.7.65]
C6Y53_02745: UDP-N-acetylglucosamine--N-acetylmuramyl-(pentapeptide) pyrophosphoryl-undecaprenol N-acetylglucosamine transferase [K02563; EC 2.4.1.227]
C6Y53_03080: hypothetical protein [K02651]
C6Y53_03085: hypothetical protein [K02651]
ftsZ (C6Y53_02710): cell division protein FtsZ [K03531]
clpX (C6Y53_00490): ATP-dependent Clp protease ATP-binding subunit ClpX [K03544]
ftsW (C6Y53_02750): putative lipid II flippase FtsW [K03588; EC 2.4.99.28]
C6Y53_02720: cell division protein FtsQ [K03589]
ftsA (C6Y53_02715): cell division protein FtsA [K03590]
rseP (C6Y53_16635): RIP metalloprotease RseP [K11749; EC 3.4.24.-]
C6Y53_05315: site-specific DNA-methyltransferase [K13581; EC 2.1.1.72]
C6Y53_16680: response regulator transcription factor [K13584]
C6Y53_17045: response regulator [K13587; EC 2.7.13.3]
C6Y53_18495: histidine phosphotransferase [K13588]
